Organism: Tarenaya hassleriana
Source: MapMan bin assignment (PLAZA 5.0)

Genes assigned to this bin (1):
- THA.LOC104803703

MapMan bin: RNA processing > organelle machinery > RNA modification > C-to-U RNA editing > PPR-type RNA editing factor activities > RNA editing factor (MEF8-group)
Identifier: 16.11.3.3.4.6
Parent bin: RNA processing > organelle machinery > RNA modification > C-to-U RNA editing > PPR-type RNA editing factor activities
